Protoheme biosynthesis in Mizuhopecten yessoensis

Class: Porphyrin-containing compound metabolism. Proteins placed by automatic annotation (unreviewed entries).

Sub-pathway: protoheme from protoporphyrin-IX
Step 1 of 1: protoporphyrin ferrochelatase (EC 4.98.1.1). Genes: KP79_PYT23094 (A0A210QRX6)
  heme b + 2 H(+) = protoporphyrin IX + Fe(2+) [RHEA:22584]
